Multi-process regulation > phosphatidylinositol and inositol phosphate system > biosynthesis
Micromonas commoda, MapMan bin assignment (PLAZA 5.0)

Identifier: 27.5.1
Parent bin: Multi-process regulation > phosphatidylinositol and inositol phosphate system
Child terms with annotated genes: Multi-process regulation > phosphatidylinositol and inositol phosphate system > biosynthesis > phosphatidylinositol synthase (PIS) (1); Multi-process regulation > phosphatidylinositol and inositol phosphate system > biosynthesis > myo-inositol-1-phosphate synthase (MIPS) (1); Multi-process regulation > phosphatidylinositol and inositol phosphate system > biosynthesis > phosphatidylinositol kinase activities (6); Multi-process regulation > phosphatidylinositol and inositol phosphate system > biosynthesis > inositol phosphate kinase activities (3)

Multi-process regulation > phosphatidylinositol and inositol phosphate system > biosynthesis > phosphatidylinositol synthase (PIS) (1):
MCO09G063

Multi-process regulation > phosphatidylinositol and inositol phosphate system > biosynthesis > myo-inositol-1-phosphate synthase (MIPS) (1):
MCO01G706

Multi-process regulation > phosphatidylinositol and inositol phosphate system > biosynthesis > phosphatidylinositol kinase activities (6):
MCO03G394 MCO08G061 MCO09G163 MCO10G171 MCO11G617 MCO13G636

Multi-process regulation > phosphatidylinositol and inositol phosphate system > biosynthesis > inositol phosphate kinase activities (3):
- MCO01G607
- MCO07G464
- MCO14G111
